Miscellaneous in Fusobacterium nucleatum subsp polymorphum ATCC 10953
Subsystem of AGORA2 Fusobacterium nucleatum subsp polymorphum ATCC 10953, a genome-scale metabolic model of Fusobacterium nucleatum subsp polymorphum ATCC 10953, version 2.01. It holds 8 reactions and 9 genes.

reaction | equation | compartment | EC | gene rule | PMID
AMDH: Amide hydrolase | Amide + Water <=> R total + Ammonium | cytosol | - | FNP_RS03490 | -
CSDPGS: cyclic 2,3-diphosphoglycerate synthase | 2,3-bisphosphonato-D-glycerate(5-) + ATP + proton <=> ADP + Cyclic 2,3-bisphospho-D-glycerate + hydrogenphosphate | cytosol | - | ispF or FNP_RS03965 | -
GLYALDPP: D-Glyceraldehyde 3-phosphate phosphatase | L-arginine + Glyceraldehyde 3-phosphate <=> proton + L-N2-(2-Carboxyethyl)arginine + hydrogenphosphate | cytosol | - | FNP_RS10980 or murA | -
HMR_9492: Peptidylproline Cis-Trans-Isomerase | Peptidylproline-(Omega=0) <=> Peptidylproline-(Omega=180) | cytosol | 5.2.1.8 | AT688_RS04290 or AT688_RS03470 or AT688_RS02410 | -
OHNADOR: alcohol:NAD+ oxidoreductase | 2-Hydroxymethylnaphthalene + Nicotinamide adenine dinucleotide <=> 2-Naphthaldehyde + proton + Nicotinamide adenine dinucleotide - reduced | cytosol | - | FNP_RS11090 | -
OHOR: alcohol:NAD+ oxidoreductase | 1-Hydroxymethylnaphthalene + Nicotinamide adenine dinucleotide <=> 1-Naphthaldehyde + proton + Nicotinamide adenine dinucleotide - reduced | cytosol | - | FNP_RS11090 | -
POHNADOR: primary_alcohol:NAD+ oxidoreductase | Primary alcohol + Nicotinamide adenine dinucleotide <=> Aldehyde + proton + Nicotinamide adenine dinucleotide - reduced | cytosol | - | FNP_RS11090 | -
SOHOR: Secondary_alcohol:NAD+ oxidoreductase | Secondary alcohol + Nicotinamide adenine dinucleotide <=> proton + Ketone + Nicotinamide adenine dinucleotide - reduced | cytosol | - | FNP_RS11090 | -